Sulfur relay system - Pseudomonas ogarae SWRI108
KEGG pathway pza04122
Organism: Pseudomonas ogarae SWRI108 (Prokaryotes > Bacteria > other Gammaproteobacteria > Pseudomonas)
Derived from the reference map by orthology, which does not show that the pathway is active here.
Class: Genetic Information Processing > Folding, sorting and degradation

[Interactions and regulation (reference wiring, genes placed by orthology)]
- HU749_005965 [iscS]/HU749_020730 [iscS] activates HU749_028240 [TST]/HU749_003690 [TST].
- HU749_005965 [iscS]/HU749_020730 [iscS] activates tusA/HU749_008295 [tusA].
- tusA/HU749_008295 [tusA] activates tusD.
- tusD activates tusC and HU749_018880 [tusE].
- HU749_018880 [tusE] activates mnmA by binding.
- moaD binds HU749_025025 [moeB].
- moaD activates moaE.
- HU749_005965 [iscS]/HU749_020730 [iscS] activates HU749_025025 [moeB].
- tusB activates tusC.
- HU749_005965 [iscS]/HU749_020730 [iscS] activates thiI.

[Genes]
- HU749_005965: IscS subfamily cysteine desulfurase [K04487; EC 2.8.1.7]
- HU749_020730: aminotransferase class V-fold PLP-dependent enzyme [K04487; EC 2.8.1.7]
- HU749_028240: sulfurtransferase [K01011; EC 2.8.1.1, 2.8.1.2]
- HU749_003690: sulfurtransferase [K01011; EC 2.8.1.1, 2.8.1.2]
- HU749_008295: sulfurtransferase TusA family protein [K04085; EC 2.8.1.-]
- tusA (HU749_010470): sulfurtransferase TusA [K04085; EC 2.8.1.-]
- tusB (HU749_018875): sulfurtransferase complex subunit TusB [K07237]
- tusC (HU749_018870): sulfurtransferase complex subunit TusC [K07236]
- tusD (HU749_018865): sulfurtransferase complex subunit TusD [K07235; EC 2.8.1.-]
- HU749_018880: TusE/DsrC/DsvC family sulfur relay protein [K11179; EC 2.8.1.-]
- mnmA (HU749_018980): tRNA 2-thiouridine(34) synthase MnmA [K00566; EC 2.8.1.13]
- moaE (HU749_024105): molybdopterin synthase catalytic subunit MoaE [K03635; EC 2.8.1.12]
- moaA (HU749_016940): GTP 3',8-cyclase MoaA [K03639; EC 4.1.99.22]
- HU749_021295: radical SAM protein [K03639; EC 4.1.99.22]
- moaD (HU749_024110): molybdopterin converting factor subunit 1 [K03636]
- HU749_025025: molybdopterin-synthase adenylyltransferase MoeB [K21029; EC 2.7.7.80]
- moaC (HU749_024115): cyclic pyranopterin monophosphate synthase MoaC [K03637; EC 4.6.1.17]
- moaB (HU749_009855): molybdenum cofactor biosynthesis protein B [K03638; EC 2.7.7.75]
- moaB (HU749_017025): molybdenum cofactor biosynthesis protein B [K03638; EC 2.7.7.75]
- thiI (HU749_002805): tRNA 4-thiouridine(8) synthase ThiI [K03151; EC 2.8.1.4]
- thiS (HU749_028185): sulfur carrier protein ThiS [K03154]
